Chondroitin sulfate biosynthesis in Sipha flava

Class: Glycan metabolism. Proteins placed by automatic annotation (unreviewed entries).

Member: protein xylosyltransferase (EC 2.4.2.26). Genes: LOC112685908 (A0A8B8FTJ7)
  L-seryl-[protein] + UDP-alpha-D-xylose = 3-O-(beta-D-xylosyl)-L-seryl-[protein] + UDP + H(+) [RHEA:50192]
